# External stimuli response > damage > Pep-elicitor peptide receptor kinase (PEPR)

Organism: Durio zibethinus
Source: MapMan bin assignment (PLAZA 5.0)

Genes assigned to this bin (1):
- Duzib235G1298

Identifier: 26.8.2
Parent bin: External stimuli response > damage
